Organism: Candidatus Contubernalis alkalaceticus Z-7904, genome GCF_022558445.1 (Other_Bacillota); 2 of 33 orthologous groups of one pathway present.

- Rpl7Ae, Ribosomal protein L7Ae (RNA K-turn-binding protein) (COG1358): HUE98_RS01850 (WP_241422192.1, 83 aa)
- RPL14A, Ribosomal protein L14E/L6E/L27E (COG2163): HUE98_RS01990 (WP_241422217.1, 94 aa)
Not found in this genome: RPP1A (COG2058), RPL13 (COG4352), RPL15A (COG1632), RPL18A (COG1727), RPL19A (COG2147), RPL20A (COG2157), RPL21A (COG2139), RPL24A (COG2075), RPL30E (COG1911), RPL31A (COG2097), Rpl32e (COG1717), RPL34A (COG2174), Rpl35A (COG2451), RPL43A (COG1997), RPL37A (COG2126), RPL39 (COG2167), RPL40A (COG1552), RPL42A (COG1631), RPS3A (COG1890), RPS4A (COG1471), RPS6A (COG2125), RPS8A (COG2007), RPS17A (COG1383), RPS19A (COG2238), RPS24A (COG2004), RPS25 (COG4901), RPS26B (COG4830), RPS27ae (COG1998), RPS27A (COG2051), RPS28A (COG2053), RPS30 (COG4919)

Pathway or system: Archaeal ribosomal proteins.
